Organism: Bacillus thuringiensis. Proteins placed by automatic annotation (unreviewed entries).

Sub-pathway: iminoaspartate from L-aspartate (oxidase route)
Step 1 of 1: L-aspartate oxidase (EC 1.4.3.16). Genes: CAB88_22730 (A0A1W6WU29)
  L-aspartate + O2 = iminosuccinate + H2O2 [RHEA:25876]

Sub-pathway: nicotinate D-ribonucleotide from nicotinate
Step 1 of 1: nicotinate phosphoribosyltransferase (EC 6.3.4.21). Genes: CAB88_02240 (A0A1W6WHH2)
  5-phospho-alpha-D-ribose 1-diphosphate + nicotinate + ATP + H2O = nicotinate beta-D-ribonucleotide + ADP + phosphate + diphosphate [RHEA:36163]
Step 1 of 1: nicotinate phosphoribosyltransferase (EC 6.3.4.21); nicotinate-nucleotide diphosphorylase (carboxylating) (EC 2.4.2.19). Genes: CAB88_24125 (A0A0Q0V0L4)
  5-phospho-alpha-D-ribose 1-diphosphate + nicotinate + ATP + H2O = nicotinate beta-D-ribonucleotide + ADP + phosphate + diphosphate [RHEA:36163]
  nicotinate beta-D-ribonucleotide + CO2 + diphosphate = quinolinate + 5-phospho-alpha-D-ribose 1-diphosphate + 2 H(+) [RHEA:12733]

Sub-pathway: quinolinate from L-kynurenine
Step 2 of 3: kynureninase (EC 3.7.1.3). Genes: kynU (CAB88_14040, A0A1W6WNJ3)
  L-kynurenine + H2O = anthranilate + L-alanine + H(+) [RHEA:16813]
  3-hydroxy-L-kynurenine + H2O = 3-hydroxyanthranilate + L-alanine + H(+) [RHEA:25143]

Sub-pathway: quinolinate from iminoaspartate
Step 1 of 1: quinolinate synthase (EC 2.5.1.72). Genes: nadA (CAB88_22720, A0A1B1LCD8)
  iminosuccinate + dihydroxyacetone phosphate = quinolinate + phosphate + 2 H2O + H(+) [RHEA:25888]

Sub-pathway: nicotinate D-ribonucleotide from quinolinate
Step 1 of 1: nicotinate-nucleotide diphosphorylase (carboxylating) (EC 2.4.2.19). Genes: CAB88_22725 (A0A1W6WT15)
  nicotinate beta-D-ribonucleotide + CO2 + diphosphate = quinolinate + 5-phospho-alpha-D-ribose 1-diphosphate + 2 H(+) [RHEA:12733]

Sub-pathway: deamido-NAD(+) from nicotinate D-ribonucleotide
Step 1 of 1: nicotinate-nucleotide adenylyltransferase (EC 2.7.7.18). Genes: nadD (CAB88_22240, A0A1W6WSZ4)
  nicotinate beta-D-ribonucleotide + ATP + H(+) = deamido-NAD(+) + diphosphate [RHEA:22860]

Sub-pathway: NAD(+) from deamido-NAD(+) (ammonia route)
Step 1 of 1: NAD(+) synthase (EC 6.3.1.5). Genes: nadE (CAB88_09800, A0A1W6WLD7)
  deamido-NAD(+) + NH4(+) + ATP = AMP + diphosphate + NAD(+) + H(+) [RHEA:21188]

Pathway: NAD(+) biosynthesis (cofactor biosynthesis) in Bacillus thuringiensis.
